One subsystem of Gut microbiome atlas model msp_1831, a genome-scale metabolic model of unclassified Lachnospiraceae (metagenomic species pangenome msp_1831): 4 reactions.
The model file names no subsystems; reactions are grouped by the subsystem or pathway that their identifiers have in BiGG, VMH, KEGG or MetaCyc, so a group may be only a fragment of its pathway.

1. beta-D-Galactosyl-1,4-beta-D-glucosylceramide galactohydrolase, EC 3.2.1.23
   H2O + LacCer -> beta D-Galactose + Glucocerebroside  (cytosol)

2. D-Glucosyl-N-acylsphingosine glucohydrolase, EC 3.2.1.45
   H2O + Glucocerebroside -> D-Glucose + Ceramide  (cytosol)

3. beta-D-Galactosyl-1,4-beta-D-glucosylceramide galactohydrolase, EC 3.2.1.23
   H2O + LacCer -> Galactose + Glucocerebroside  (cytosol)

4. Digalactosylceramide galactohydrolase, EC 3.2.1.22
   H2O + Digalactosylceramide -> Galactose + Cerebroside  (cytosol)

Subsystem: Sphingolipid metabolism